AGORA2 Rudanella lutea DSM 19387: Ascorbate and aldarate metabolism
Organism: Rudanella lutea DSM 19387
3 reactions and 5 genes.

- L-Arabinonate <-> 2-Dehydro-3-deoxy-L-pentonate + Water in the cytosol. L-Arabinonate hydro-lyase (EC 4.2.1.25), encoded by g.29244.CDS.4822. MetaNetX MNXR7632.
- 2-Dehydro-3-deoxy-L-pentonate -> 2,5-Dioxopentanoate + Water in the cytosol. 2-Dehydro-3-deoxy-L-arabinonate hydro-lyase (EC 4.2.1.43), encoded by g.29244.CDS.3690. MetaNetX MNXR7131.
- D-Galactarate -> 5-Dehydro-4-deoxy-D-glucarate + Water in the cytosol. galactarate dehydratase (EC 4.2.1.42), encoded by g.29244.CDS.85 or g.29244.CDS.2480 or g.29244.CDS.1139. MetaNetX MNXR2498.